# Fatty acid biosynthesis - Candidatus Tokpelaia hoelldoblerii
KEGG pathway thd00061
Organism: Candidatus Tokpelaia hoelldoblerii (Prokaryotes > Bacteria > Alphaproteobacteria > Tokpelaia)
Derived from the reference map by orthology, which does not show that the pathway is active here.
Class: Metabolism > Lipid metabolism

[Fatty acid biosynthesis, elongation (module M00083, complete in this genome)]
(1) Acetyl-[acyl-carrier protein] + Malonyl-[acyl-carrier protein] => Acetoacetyl-[acp]. Acetyl-[acyl-carrier protein] + Malonyl-[acyl-carrier protein] <=> Acetoacetyl-[acp] + CO2 + Acyl-carrier protein (R04355, EC 2.3.1.179, 2.3.1.41). Catalysed by 3-oxoacyl-[acyl-carrier-protein] synthase I: fabB (BHV28_14750); 3-oxoacyl-[acyl-carrier-protein] synthase II: fabF (BHV28_07210), fabF2 (BHV28_09560), BHV28_09570.
(2) Acetoacetyl-[acp] <=> (3R)-3-Hydroxybutanoyl-[acyl-carrier protein]. (3R)-3-Hydroxybutanoyl-[acyl-carrier protein] + NADP+ <=> Acetoacetyl-[acp] + NADPH + H+ (R04533, EC 1.1.1.100). Catalysed by 3-oxoacyl-[acyl-carrier protein] reductase: fabG (BHV28_07190).
(3) (3R)-3-Hydroxybutanoyl-[acyl-carrier protein] <=> But-2-enoyl-[acyl-carrier protein]. (3R)-3-Hydroxybutanoyl-[acyl-carrier protein] <=> But-2-enoyl-[acyl-carrier protein] + H2O (R04428, EC 4.2.1.59). Catalysed by 3-hydroxyacyl-[acyl-carrier protein] dehydratase / trans-2-decenoyl-[acyl-carrier protein] isomerase: fabA (BHV28_14760); 3-hydroxyacyl-[acyl-carrier-protein] dehydratase: fabZ (BHV28_07570).
(4) But-2-enoyl-[acyl-carrier protein] <=> Butyryl-[acp]. Butyryl-[acp] + NAD+ <=> But-2-enoyl-[acyl-carrier protein] + NADH + H+ (R04429, EC 1.3.1.9). Catalysed by enoyl-[acyl-carrier protein] reductase I: fabI (BHV28_16160), fabI (BHV28_14740). Alternatively: Butyryl-[acp] + NADP+ <=> But-2-enoyl-[acyl-carrier protein] + NADPH + H+ (R04430, EC 1.3.1.10). Catalysed by enoyl-[acyl-carrier protein] reductase I: fabI.
(5) Butyryl-[acp] + Malonyl-[acyl-carrier protein] => 3-Oxohexanoyl-[acp]. Butyryl-[acp] + Malonyl-[acyl-carrier protein] <=> 3-Oxohexanoyl-[acp] + CO2 + Acyl-carrier protein (R04952, EC 2.3.1.179, 2.3.1.41). Catalysed by 3-oxoacyl-[acyl-carrier-protein] synthase I: fabB; 3-oxoacyl-[acyl-carrier-protein] synthase II: fabF, fabF2, BHV28_09570.
(6) 3-Oxohexanoyl-[acp] <=> (3R)-3-Hydroxyhexanoyl-[acyl-carrier protein]. (3R)-3-Hydroxyhexanoyl-[acyl-carrier protein] + NADP+ <=> 3-Oxohexanoyl-[acp] + NADPH + H+ (R04953, EC 1.1.1.100). Catalysed by 3-oxoacyl-[acyl-carrier protein] reductase: fabG.
(7) (3R)-3-Hydroxyhexanoyl-[acyl-carrier protein] <=> trans-Hex-2-enoyl-[acp]. (3R)-3-Hydroxyhexanoyl-[acyl-carrier protein] <=> trans-Hex-2-enoyl-[acp] + H2O (R04954, EC 4.2.1.59). Catalysed by 3-hydroxyacyl-[acyl-carrier protein] dehydratase / trans-2-decenoyl-[acyl-carrier protein] isomerase: fabA; 3-hydroxyacyl-[acyl-carrier-protein] dehydratase: fabZ.
(8) trans-Hex-2-enoyl-[acp] <=> Hexanoyl-[acp]. Hexanoyl-[acp] + NAD+ <=> trans-Hex-2-enoyl-[acp] + NADH + H+ (R04955, EC 1.3.1.9). Catalysed by enoyl-[acyl-carrier protein] reductase I: fabI. Alternatively: Hexanoyl-[acp] + NADP+ <=> trans-Hex-2-enoyl-[acp] + NADPH + H+ (R04956, EC 1.3.1.10). Catalysed by enoyl-[acyl-carrier protein] reductase I: fabI.
(9) Hexanoyl-[acp] + Malonyl-[acyl-carrier protein] => 3-Oxooctanoyl-[acp]. Hexanoyl-[acp] + Malonyl-[acyl-carrier protein] <=> 3-Oxooctanoyl-[acp] + CO2 + Acyl-carrier protein (R04957, EC 2.3.1.179, 2.3.1.41). Catalysed by 3-oxoacyl-[acyl-carrier-protein] synthase I: fabB; 3-oxoacyl-[acyl-carrier-protein] synthase II: fabF, fabF2, BHV28_09570.
(10) 3-Oxooctanoyl-[acp] <=> (3R)-3-Hydroxyoctanoyl-[acyl-carrier protein]. (3R)-3-Hydroxyoctanoyl-[acyl-carrier protein] + NADP+ <=> 3-Oxooctanoyl-[acp] + NADPH + H+ (R04536, EC 1.1.1.100). Catalysed by 3-oxoacyl-[acyl-carrier protein] reductase: fabG.
(11) (3R)-3-Hydroxyoctanoyl-[acyl-carrier protein] <=> trans-Oct-2-enoyl-[acp]. (3R)-3-Hydroxyoctanoyl-[acyl-carrier protein] <=> trans-Oct-2-enoyl-[acp] + H2O (R04537, EC 4.2.1.59). Catalysed by 3-hydroxyacyl-[acyl-carrier protein] dehydratase / trans-2-decenoyl-[acyl-carrier protein] isomerase: fabA; 3-hydroxyacyl-[acyl-carrier-protein] dehydratase: fabZ.
(12) trans-Oct-2-enoyl-[acp] <=> Octanoyl-[acp]. Octanoyl-[acp] + NAD+ <=> trans-Oct-2-enoyl-[acp] + NADH + H+ (R04958, EC 1.3.1.9). Catalysed by enoyl-[acyl-carrier protein] reductase I: fabI. Alternatively: Octanoyl-[acp] + NADP+ <=> trans-Oct-2-enoyl-[acp] + NADPH + H+ (R04959, EC 1.3.1.10). Catalysed by enoyl-[acyl-carrier protein] reductase I: fabI.
(13) Octanoyl-[acp] + Malonyl-[acyl-carrier protein] => 3-Oxodecanoyl-[acp]. Octanoyl-[acp] + Malonyl-[acyl-carrier protein] <=> 3-Oxodecanoyl-[acp] + CO2 + Acyl-carrier protein (R04960, EC 2.3.1.179, 2.3.1.41). Catalysed by 3-oxoacyl-[acyl-carrier-protein] synthase I: fabB; 3-oxoacyl-[acyl-carrier-protein] synthase II: fabF, fabF2, BHV28_09570.
(14) 3-Oxodecanoyl-[acp] <=> (3R)-3-Hydroxydecanoyl-[acyl-carrier protein]. (3R)-3-Hydroxydecanoyl-[acyl-carrier protein] + NADP+ <=> 3-Oxodecanoyl-[acp] + NADPH (R04534, EC 1.1.1.100). Catalysed by 3-oxoacyl-[acyl-carrier protein] reductase: fabG.
(15) (3R)-3-Hydroxydecanoyl-[acyl-carrier protein] <=> trans-Dec-2-enoyl-[acp]. (3R)-3-Hydroxydecanoyl-[acyl-carrier protein] <=> trans-Dec-2-enoyl-[acp] + H2O (R04535, EC 4.2.1.59). Catalysed by 3-hydroxyacyl-[acyl-carrier protein] dehydratase / trans-2-decenoyl-[acyl-carrier protein] isomerase: fabA; 3-hydroxyacyl-[acyl-carrier-protein] dehydratase: fabZ.
(16) trans-Dec-2-enoyl-[acp] <=> Decanoyl-[acp]. Decanoyl-[acp] + NAD+ <=> trans-Dec-2-enoyl-[acp] + NADH + H+ (R04961, EC 1.3.1.9). Catalysed by enoyl-[acyl-carrier protein] reductase I: fabI. Alternatively: Decanoyl-[acp] + NADP+ <=> trans-Dec-2-enoyl-[acp] + NADPH + H+ (R04962, EC 1.3.1.10). Catalysed by enoyl-[acyl-carrier protein] reductase I: fabI.
(17) Decanoyl-[acp] + Malonyl-[acyl-carrier protein] => 3-Oxododecanoyl-[acp]. Decanoyl-[acp] + Malonyl-[acyl-carrier protein] <=> 3-Oxododecanoyl-[acp] + CO2 + Acyl-carrier protein (R04963, EC 2.3.1.179, 2.3.1.41). Catalysed by 3-oxoacyl-[acyl-carrier-protein] synthase I: fabB; 3-oxoacyl-[acyl-carrier-protein] synthase II: fabF, fabF2, BHV28_09570.
(18) 3-Oxododecanoyl-[acp] <=> (3R)-3-Hydroxydodecanoyl-[acyl-carrier protein]. (3R)-3-Hydroxydodecanoyl-[acyl-carrier protein] + NADP+ <=> 3-Oxododecanoyl-[acp] + NADPH + H+ (R04964, EC 1.1.1.100). Catalysed by 3-oxoacyl-[acyl-carrier protein] reductase: fabG.
(19) (3R)-3-Hydroxydodecanoyl-[acyl-carrier protein] <=> trans-Dodec-2-enoyl-[acp]. (3R)-3-Hydroxydodecanoyl-[acyl-carrier protein] <=> trans-Dodec-2-enoyl-[acp] + H2O (R04965, EC 4.2.1.59). Catalysed by 3-hydroxyacyl-[acyl-carrier protein] dehydratase / trans-2-decenoyl-[acyl-carrier protein] isomerase: fabA; 3-hydroxyacyl-[acyl-carrier-protein] dehydratase: fabZ.
(20) trans-Dodec-2-enoyl-[acp] <=> Dodecanoyl-[acyl-carrier protein]. Dodecanoyl-[acyl-carrier protein] + NAD+ <=> trans-Dodec-2-enoyl-[acp] + NADH + H+ (R04724, EC 1.3.1.9). Catalysed by enoyl-[acyl-carrier protein] reductase I: fabI. Alternatively: Dodecanoyl-[acyl-carrier protein] + NADP+ <=> trans-Dodec-2-enoyl-[acp] + NADPH + H+ (R04725, EC 1.3.1.10). Catalysed by enoyl-[acyl-carrier protein] reductase I: fabI.
(21) Dodecanoyl-[acyl-carrier protein] + Malonyl-[acyl-carrier protein] => 3-Oxotetradecanoyl-[acp]. Dodecanoyl-[acyl-carrier protein] + Malonyl-[acyl-carrier protein] <=> 3-Oxotetradecanoyl-[acp] + CO2 + Acyl-carrier protein (R04726, EC 2.3.1.179, 2.3.1.41). Catalysed by 3-oxoacyl-[acyl-carrier-protein] synthase I: fabB; 3-oxoacyl-[acyl-carrier-protein] synthase II: fabF, fabF2, BHV28_09570.
(22) 3-Oxotetradecanoyl-[acp] <=> (3R)-3-Hydroxytetradecanoyl-[acyl-carrier protein]. (3R)-3-Hydroxytetradecanoyl-[acyl-carrier protein] + NADP+ <=> 3-Oxotetradecanoyl-[acp] + NADPH + H+ (R04566, EC 1.1.1.100). Catalysed by 3-oxoacyl-[acyl-carrier protein] reductase: fabG.
(23) (3R)-3-Hydroxytetradecanoyl-[acyl-carrier protein] <=> trans-Tetradec-2-enoyl-[acp]. (3R)-3-Hydroxytetradecanoyl-[acyl-carrier protein] <=> trans-Tetradec-2-enoyl-[acp] + H2O (R04568, EC 4.2.1.59). Catalysed by 3-hydroxyacyl-[acyl-carrier protein] dehydratase / trans-2-decenoyl-[acyl-carrier protein] isomerase: fabA; 3-hydroxyacyl-[acyl-carrier-protein] dehydratase: fabZ.
(24) trans-Tetradec-2-enoyl-[acp] <=> Tetradecanoyl-[acp]. Tetradecanoyl-[acp] + NAD+ <=> trans-Tetradec-2-enoyl-[acp] + NADH + H+ (R04966, EC 1.3.1.9). Catalysed by enoyl-[acyl-carrier protein] reductase I: fabI. Alternatively: Tetradecanoyl-[acp] + NADP+ <=> trans-Tetradec-2-enoyl-[acp] + NADPH + H+ (R04967, EC 1.3.1.10). Catalysed by enoyl-[acyl-carrier protein] reductase I: fabI.
(25) Tetradecanoyl-[acp] + Malonyl-[acyl-carrier protein] => 3-Oxohexadecanoyl-[acp]. Tetradecanoyl-[acp] + Malonyl-[acyl-carrier protein] <=> 3-Oxohexadecanoyl-[acp] + CO2 + Acyl-carrier protein (R04968, EC 2.3.1.179, 2.3.1.41). Catalysed by 3-oxoacyl-[acyl-carrier-protein] synthase I: fabB; 3-oxoacyl-[acyl-carrier-protein] synthase II: fabF, fabF2, BHV28_09570.
(26) 3-Oxohexadecanoyl-[acp] <=> (3R)-3-Hydroxypalmitoyl-[acyl-carrier protein]. (3R)-3-Hydroxypalmitoyl-[acyl-carrier protein] + NADP+ <=> 3-Oxohexadecanoyl-[acp] + NADPH + H+ (R04543, EC 1.1.1.100). Catalysed by 3-oxoacyl-[acyl-carrier protein] reductase: fabG.
(27) (3R)-3-Hydroxypalmitoyl-[acyl-carrier protein] <=> trans-Hexadec-2-enoyl-[acp]. (3R)-3-Hydroxypalmitoyl-[acyl-carrier protein] <=> trans-Hexadec-2-enoyl-[acp] + H2O (R04544, EC 4.2.1.59). Catalysed by 3-hydroxyacyl-[acyl-carrier protein] dehydratase / trans-2-decenoyl-[acyl-carrier protein] isomerase: fabA; 3-hydroxyacyl-[acyl-carrier-protein] dehydratase: fabZ.
(28) trans-Hexadec-2-enoyl-[acp] <=> Hexadecanoyl-[acp]. Hexadecanoyl-[acp] + NAD+ <=> trans-Hexadec-2-enoyl-[acp] + NADH + H+ (R04969, EC 1.3.1.9). Catalysed by enoyl-[acyl-carrier protein] reductase I: fabI. Alternatively: Hexadecanoyl-[acp] + NADP+ <=> trans-Hexadec-2-enoyl-[acp] + NADPH + H+ (R04970, EC 1.3.1.10). Catalysed by enoyl-[acyl-carrier protein] reductase I: fabI.

[Fatty acid biosynthesis, initiation (module M00082, complete in this genome)]
(1) Acetyl-CoA <=> Malonyl-CoA. ATP + Acetyl-CoA + HCO3- <=> ADP + Orthophosphate + Malonyl-CoA (R00742, EC 6.4.1.2). Catalysed by acetyl-CoA carboxylase, biotin carboxylase subunit: accC (BHV28_10910); acetyl-CoA carboxylase carboxyl transferase subunit alpha: accA (BHV28_01540); acetyl-CoA carboxylase carboxyl transferase subunit beta: accD (BHV28_17090); acetyl-CoA carboxylase biotin carboxyl carrier protein: accB (BHV28_10920); acetyl-CoA/propionyl-CoA/long-chain acyl-CoA carboxylase, biotin carboxylase, biotin carboxyl carrier protein: BHV28_08810.
(2) Malonyl-CoA => Malonyl-[acyl-carrier protein]. Malonyl-CoA + Acyl-carrier protein <=> CoA + Malonyl-[acyl-carrier protein] (R01626, EC 2.3.1.39). Catalysed by [acyl-carrier-protein] S-malonyltransferase: BHV28_07180.
(3) From the substrate of step 1: Acetyl-CoA => Acetyl-[acyl-carrier protein]. Reaction R01624. No gene is listed for this step.
(4) Acetyl-[acyl-carrier protein] + Malonyl-[acyl-carrier protein] => Acetoacetyl-[acp]. Reaction R04355 (fabB, fabF, fabF2, BHV28_09570), as in step 1 of module M00083.
- Alternative to steps 3-4: Acetyl-CoA + Malonyl-[acyl-carrier protein] => Acetoacetyl-[acp]. Acetyl-CoA + Malonyl-[acyl-carrier protein] <=> Acetoacetyl-[acp] + CoA + CO2 (R10707, EC 2.3.1.180). Catalysed by 3-oxoacyl-[acyl-carrier-protein] synthase III: fabH (BHV28_07790).

[Further reactions]
- Acyl-[acyl-carrier protein] + Malonyl-[acyl-carrier protein] => 3-Oxoacyl-[acyl-carrier protein]. Acyl-[acyl-carrier protein] + Malonyl-[acyl-carrier protein] <=> 3-Oxoacyl-[acyl-carrier protein] + CO2 + Acyl-carrier protein (R02768, EC 2.3.1.179, 2.3.1.41). Catalysed by 3-oxoacyl-[acyl-carrier-protein] synthase I: fabB; 3-oxoacyl-[acyl-carrier-protein] synthase II: fabF, fabF2, BHV28_09570.
- 3-Oxoacyl-[acyl-carrier protein] <=> (3R)-3-Hydroxyacyl-[acyl-carrier protein]. (3R)-3-Hydroxyacyl-[acyl-carrier protein] + NADP+ <=> 3-Oxoacyl-[acyl-carrier protein] + NADPH + H+ (R02767, EC 1.1.1.100). Catalysed by 3-oxoacyl-[acyl-carrier protein] reductase: fabG.
- (3R)-3-Hydroxyacyl-[acyl-carrier protein] <=> trans-2,3-Dehydroacyl-[acyl-carrier protein]. (3R)-3-Hydroxyacyl-[acyl-carrier protein] <=> trans-2,3-Dehydroacyl-[acyl-carrier protein] + H2O (R10208, EC 4.2.1.59). Catalysed by 3-hydroxyacyl-[acyl-carrier protein] dehydratase / trans-2-decenoyl-[acyl-carrier protein] isomerase: fabA; 3-hydroxyacyl-[acyl-carrier-protein] dehydratase: fabZ.
- trans-2,3-Dehydroacyl-[acyl-carrier protein] <=> Acyl-[acyl-carrier protein]. Acyl-[acyl-carrier protein] + NAD+ <=> trans-2,3-Dehydroacyl-[acyl-carrier protein] + NADH + H+ (R01403, EC 1.3.1.9). Catalysed by enoyl-[acyl-carrier protein] reductase I: fabI.
- trans-2,3-Dehydroacyl-[acyl-carrier protein] <=> Acyl-[acyl-carrier protein]. Acyl-[acyl-carrier protein] + NADP+ <=> trans-2,3-Dehydroacyl-[acyl-carrier protein] + NADPH + H+ (R01404, EC 1.3.1.10). Catalysed by enoyl-[acyl-carrier protein] reductase I: fabI.
- Hexadecanoyl-[acp] + Malonyl-[acyl-carrier protein] => 3-Oxostearoyl-[acp]. Hexadecanoyl-[acp] + Malonyl-[acyl-carrier protein] <=> 3-Oxostearoyl-[acp] + Acyl-carrier protein + CO2 (R07762, EC 2.3.1.179, 2.3.1.41). Catalysed by 3-oxoacyl-[acyl-carrier-protein] synthase I: fabB; 3-oxoacyl-[acyl-carrier-protein] synthase II: fabF, fabF2, BHV28_09570.
- 3-Oxostearoyl-[acp] <=> (3R)-3-Hydroxyoctadecanoyl-[acyl-carrier protein]. 3-Oxostearoyl-[acp] + NADPH + H+ <=> (3R)-3-Hydroxyoctadecanoyl-[acyl-carrier protein] + NADP+ (R07763, EC 1.1.1.100). Catalysed by 3-oxoacyl-[acyl-carrier protein] reductase: fabG.
- (3R)-3-Hydroxyoctadecanoyl-[acyl-carrier protein] <=> (2E)-Octadecenoyl-[acp]. (3R)-3-Hydroxyoctadecanoyl-[acyl-carrier protein] <=> (2E)-Octadecenoyl-[acp] + H2O (R07764, EC 2.3.1.-, 4.2.1.-). Catalysed by 3-hydroxyacyl-[acyl-carrier-protein] dehydratase: fabZ.
- (2E)-Octadecenoyl-[acp] <=> Octadecanoyl-[acyl-carrier protein]. (2E)-Octadecenoyl-[acp] + NADH + H+ <=> Octadecanoyl-[acyl-carrier protein] + NAD+ (R07765, EC 1.3.1.9). Catalysed by enoyl-[acyl-carrier protein] reductase I: fabI.
- trans-Dec-2-enoyl-[acp] <=> cis-Dec-3-enoyl-[acp] (R07639, EC 5.3.3.14). Catalysed by 3-hydroxyacyl-[acyl-carrier protein] dehydratase / trans-2-decenoyl-[acyl-carrier protein] isomerase: fabA.

[Other genes on the map]
- acpP (BHV28_07200): Acyl carrier protein [K02078]

[Modules complete in this genome]
- Fatty acid biosynthesis, initiation (M00082)
- Fatty acid biosynthesis, elongation (M00083)
